Organism: Lotus japonicus
Source: MapMan bin assignment (PLAZA 5.0)

De novo (3):
Lj1g0027377, Lj2g0012431, Lj4g0018518

Salvage (1):
LjContig00049g0028236

MapMan bin: Carbohydrate metabolism > nucleotide sugar biosynthesis > UDP-N-acetylglucosamine biosynthesis
Identifier: 3.13.9
Parent bin: Carbohydrate metabolism > nucleotide sugar biosynthesis
Child terms with annotated genes: Carbohydrate metabolism > nucleotide sugar biosynthesis > UDP-N-acetylglucosamine biosynthesis > de novo biosynthesis (3); Carbohydrate metabolism > nucleotide sugar biosynthesis > UDP-N-acetylglucosamine biosynthesis > salvage biosynthesis (1)
